Molybdopterin biosynthesis in Palaeococcus pacificus DY20341

Genome GCF_000725425.1 (Euryarchaeota); 9 of 12 orthologous groups present.

- MoaA, GTP 3',8-cyclase MoaA (COG2896; EC 4.1.99.22): PAP_RS07345 (WP_048165396.1, 308 aa)
  GTP + AH2 + S-adenosyl-L-methionine = (8S)-3',8-cyclo-7,8-dihydroguanosine 5'-triphosphate + 5'-deoxyadenosine + L-methionine + A + H(+)
- MoaC, Molybdenum cofactor biosynthesis enzyme MoaC (COG0315; EC 4.6.1.17): PAP_RS02795 (WP_048164592.1, 154 aa)
  (8S)-3',8-cyclo-7,8-dihydroguanosine 5'-triphosphate = cyclic pyranopterin phosphate + diphosphate
- MoaE, Molybdopterin synthase catalytic subunit MoaE (COG0314; EC 2.8.1.12): PAP_RS01370 (WP_048164242.1, 143 aa)
  2 [molybdopterin-synthase sulfur-carrier protein]-C-terminal-Gly-aminoethanethioate + cyclic pyranopterin phosphate + H2O = molybdopterin + 2 [molybdopterin-synthase sulfur-carrier protein]-C-terminal Gly-Gly + 2 H(+)
- MoaD, Molybdopterin synthase sulfur carrier subunit MoaD (COG1977; EC 2.8.1.12): PAP_RS01000 (WP_048164167.1, 87 aa), PAP_RS08460 (WP_048165596.1, 76 aa), PAP_RS08840 (WP_201769531.1, 84 aa)
  2 [molybdopterin-synthase sulfur-carrier protein]-C-terminal-Gly-aminoethanethioate + cyclic pyranopterin phosphate + H2O = molybdopterin + 2 [molybdopterin-synthase sulfur-carrier protein]-C-terminal Gly-Gly + 2 H(+)
- MobA, Molybdopterin-guanine dinucleotide biosynthesis protein A (COG0746; EC 2.7.7.77): PAP_RS00845 (WP_048164133.1, 196 aa), PAP_RS01385 (WP_048164245.1, 199 aa)
  Mo-molybdopterin + GTP + H(+) = Mo-molybdopterin guanine dinucleotide + diphosphate
- MobB, Molybdopterin-guanine dinucleotide biosynthesis adapter protein (COG1763): PAP_RS08140 (WP_048165541.1, 241 aa)
- ThiF, Molybdopterin biosynthesis adenylyltransferase (COG0476; EC 2.7.7.80): PAP_RS01005 (WP_048164168.1, 230 aa), PAP_RS06160 (WP_048165182.1, 234 aa), PAP_RS08720 (WP_048165639.1, 319 aa)
  [molybdopterin-synthase sulfur-carrier protein]-C-terminal Gly-Gly + ATP + H(+) = [molybdopterin-synthase sulfur-carrier protein]-C-terminal Gly-Gly-AMP + diphosphate
- MoeA, Molybdopterin Mo-transferase (COG0303; EC 2.10.1.1): PAP_RS06485 (WP_048165239.1, 396 aa), PAP_RS07580 (WP_048165438.1, 398 aa)
  adenylyl-molybdopterin + molybdate = Mo-molybdopterin + AMP + H(+)
- MoaB, Molybdopterin adenylyltransferase MoaB/MogA (COG0521; EC 2.7.7.75): PAP_RS06490 (WP_048165240.1, 169 aa)
  molybdopterin + ATP + H(+) = adenylyl-molybdopterin + diphosphate
Not found in this genome: ModA (COG0725), ModB (COG4149), ModC (COG4148)
